Cell wall organisation > hemicellulose > arabinogalactan > biosynthesis > beta-1,6-glucuronosyltransferase
Vaccinium macrocarpon, MapMan bin assignment (PLAZA 5.0)

Identifier: 21.2.5.1.3
Parent bin: Cell wall organisation > hemicellulose > arabinogalactan > biosynthesis

Genes assigned to this bin (2):
- vmacro05760
- vmacro20138
